# Hepatitis B - Antechinus flavipes (yellow-footed antechinus)
KEGG pathway afz05161
Organism: Antechinus flavipes (yellow-footed antechinus) (Eukaryotes > Animals > Mammals > other Metatheria)
Derived from the reference map by orthology, which does not show that the pathway is active here.
Class: Human Diseases > Infectious disease: viral

Hepatitis B virus (HBV) is an enveloped virus and contains a partially double-stranded relaxed circular DNA (RC-DNA) genome. After entry into hepatocytes, HBV RC-DNA is transported to the nucleus and converted into a covalently closed circular molecule cccDNA. The cccDNA is the template for transcription of all viral RNAs including the pregenomic RNA (pgRNA), encoding for 7 viral proteins: large, middle, and small envelope proteins (LHBs, MHBs, and SHBs) that form the surface antigen (HBsAg), the core antigen (HBcAg), the e antigen (HBeAg), the HBV polymerase, and the regulatory protein X (HBx). The pgRNA interacts with the viral polymerase protein to initiate the encapsidation into the core particles. Through endoplasmic reticulum, the core particles finish assembling with the envelope proteins and are released. HBV infection leads to a wide spectrum of liver diseases raging from chronic hepatitis, cirrhosis to hepatocellular carcinoma. The mechanism of liver injury is still not clear. However, HBV proteins target host proteins, involved in a variety of functions, thus regulating transcription, cellular signaling cascades, proliferation, differentiation, and apoptosis.

Interactions and regulation (reference wiring, genes placed by orthology)
* TGFB1/TGFB2/TGFB3 activates the complex of TGFBR1 + TGFBR2.
* TGFBR1 activates SMAD3 by phosphorylation.
* SMAD3 changes state to SMAD3.
* SMAD3 induces expression of CDKN1A.
* MAPK10/MAPK9/MAPK8 activates SMAD3 by phosphorylation.
* SMAD3 induces expression of MYC.
* EGR2/EGR3 induces expression of FASLG.
* EGR2/EGR3 binds EP300/CREBBP.
* NFKB1 inhibits NFKB1/RELA.
* NFKB1/RELA induces expression of MMP9 and BCL2.
* NFKB1/RELA dissociates from NFKBIA.
* FASLG activates FAS.
* FAS activates FADD.
* FADD activates the complex of CASP8 + CASP10.
* The complex of CASP8 + CASP10 activates BID and CASP3.
* PIK3CA group (PIK3CA, PIK3CB, PIK3CD, PIK3R2, PIK3R1, PIK3R3) indirectly activates AKT1/AKT2/AKT3 by phosphorylation.
* AKT1/AKT2/AKT3 activates IKBKB/IKBKG by phosphorylation.
* AKT1/AKT2/AKT3 inhibits BAD by phosphorylation.
* IKBKB/IKBKG activates NFKBIA.
* 127554934 [CASP12] activates CASP3.
* TP53 induces expression of BAX, FAS and CDKN1A.
* CDKN1A inhibits the complex of CCNE2/CCNE1 + CDK2 and the complex of CDK2 + CCNA2/CCNA1.
* The complex of CCNE2/CCNE1 + CDK2 activates RB1.
* RB1 dissociates from E2F1/E2F2/E2F3.
* BCL2 inhibits BAX.
* APAF1 activates CASP9.
* APAF1 binds 127538855 [CYC]/127554527 [CYC]/127564362 [CYC].
* CASP9 activates CASP3.
* BIRC5 inhibits CASP9 and CASP3.
* CCNE2/CCNE1 dissociates from RB1.
* JAK1 group (JAK1, JAK2, JAK3, TYK2) activates STAT1 group (STAT1, STAT2, STAT4, STAT6, 127560121 [STAT5A], 127560124 [STAT5B]) and STAT3 by phosphorylation.
* MAPK10/MAPK9/MAPK8 activates JUN and SMAD4.
* NFATC1 group (NFATC1, NFATC2, NFATC3, NFATC4) induces expression of TNF.
* Calcium cation activates PTK2B.
* PTK2B activates SRC.
* SRC activates GRB2.
* GRB2 activates SOS1/SOS2.
* SOS1/SOS2 activates HRAS group (HRAS, KRAS, NRAS, 127537819 [KRAS], 127537860 [KRAS], 127538037 [KRAS], 127538119 [KRAS], 127538128 [KRAS], 127538787 [KRAS], 127538953 [KRAS], 127539191 [KRAS], 127539349 [KRAS], 127539435 [KRAS], 127539441 [KRAS], 127541495 [KRAS], 127564364 [KRAS], 127564665 [KRAS], 127564858 [KRAS], 127564890 [KRAS], 127564892 [KRAS], 127538788 [NRAS], 127538790 [NRAS], 127538791 [NRAS], 127538792 [NRAS], 127538794 [NRAS], 127541494 [NRAS]).
* HRAS group activates ARAF/BRAF/RAF1 and MAP3K1.
* ARAF/BRAF/RAF1 activates MAP2K1/MAP2K2 by phosphorylation.
* MAP2K1/MAP2K2 activates MAPK1/MAPK3 by phosphorylation.
* MAPK1/MAPK3 indirectly activates CREB1 group (CREB1, CREB3L2, CREB3L1, CREB3, CREB3L3, CREB3L4, ATF2, ATF4, CREB5, ATF6B) by phosphorylation.
* PRKCA/PRKCB/PRKCG activates ARAF/BRAF/RAF1.
* NFKBIA dissociates from NFKB1/RELA.
* The complex of CREB1 group + ATF2 induces expression of CXCL8 and PCNA.
* JUN/FOS induces expression of MMP9.
* TLR2 activates the complex of MYD88 + TIRAP.
* The complex of MYD88 + TIRAP activates the complex of IRAK1 + IRAK4.
* The complex of IRAK1 + IRAK4 activates TIRAP.
* NFKB1/RELA induces expression of TNF.
* IRAK4 activates TLR4 and TRAF6.
* TRAF6 activates TAB1.
* TLR3 activates TICAM1.
* TICAM1 activates TRAF3.
* TRAF3 activates TBK1.
* MAP3K7 activates IKBKB/IKBKG, MAP2K1/MAP2K2, MAP2K3/MAP2K6 and MAP2K4/MAP2K7 by phosphorylation.
* IKBKB/IKBKG phosphorylates NFKBIA.
* MAP2K3/MAP2K6 activates MAPK11 group (MAPK11, MAPK12, MAPK13, MAPK14) by phosphorylation.
* MAPK11 group activates MAPK10 group (MAPK10, MAPK9, MAPK8, JUN).
* MAP2K1/MAP2K2 activates MAPK11 group and MAPK10/MAPK9/MAPK8 by phosphorylation.
* MAPK10/MAPK9/MAPK8 activates SRC.
* MAPK10/MAPK9/MAPK8 activates MAPK10 group by phosphorylation.
* 127544839 [IFNA] group (127544839 [IFNA], 127544846 [IFNA], 127552476 [IFNA], 127552756 [IFNA], 127552856 [IFNA]) activates IFNAR1.
* IFNAR1 indirectly activates the complex of STAT1 + STAT2 by phosphorylation.
* The complex of STAT1 + STAT2 induces expression of MYD88.
* IFIH1 activates MAVS.
* MAVS activates TRAF3.
* The complex of TBK1 + IKBKE activates IRF3/IRF7 by phosphorylation.
* IRF3/IRF7 induces expression of 127544839 [IFNA] group and 127552925 [IFNB].

Genes
* PIK3CA (127552891): phosphatidylinositol 4,5-bisphosphate 3-kinase catalytic subunit alpha isoform isoform X1 [K00922; EC 2.7.1.153]
* PIK3CB (127554245): phosphatidylinositol 4,5-bisphosphate 3-kinase catalytic subunit beta isoform [K00922; EC 2.7.1.153]
* PIK3CD (127555896): phosphatidylinositol 4,5-bisphosphate 3-kinase catalytic subunit delta isoform [K00922; EC 2.7.1.153]
* MMP9 (127550774): matrix metalloproteinase-9 (gelatinase B) [K01403; EC 3.4.24.35]
* APAF1 (127564838): apoptotic protease-activating factor 1 [K02084]
* BAD (127540994): bcl2-associated agonist of cell death [K02158]
* BAX (127556582): apoptosis regulator BAX [K02159]
* BCL2 (127543678): apoptosis regulator Bcl-2 [K02161]
* CASP3 (127542048): caspase-3 [K02187; EC 3.4.22.56]
* CDK2 (127564952): cyclin-dependent kinase 2 isoform X1 [K02206; EC 2.7.11.22]
* FADD (127540264): FAS-associated death domain protein [K02373]
* NFKB1 (127541094): nuclear factor NF-kappa-B p105 subunit isoform X1 [K02580]
* PIK3R2 (127545225): phosphatidylinositol 3-kinase regulatory subunit beta [K02649]
* PIK3R1 (127558297): phosphatidylinositol 3-kinase regulatory subunit alpha isoform X1 [K02649]
* PIK3R3 (127563398): phosphatidylinositol 3-kinase regulatory subunit gamma isoform X1 [K02649]
* PRKCA (127560569): protein kinase C alpha type [K02677; EC 2.7.11.13]
* HRAS (127540068): GTPase HRas [K02833]
* SOS1 (127547998): son of sevenless [K03099]
* SOS2 (127549759): son of sevenless [K03099]
* TNF (127559172): tumor necrosis factor superfamily, member 2 [K03156]
* TRAF3 (127549887): TNF receptor-associated factor 3 [K03174]
* TRAF6 (127542124): LOW QUALITY PROTEIN: TNF receptor-associated factor 6 [K03175; EC 2.3.2.27]
* GRB2 (127560474): growth factor receptor-bound protein 2 [K04364]
* BRAF (127539354): serine/threonine-protein kinase B-raf isoform X1 [K04365; EC 2.7.11.1]
* RAF1 (127552087): RAF proto-oncogene serine/threonine-protein kinase isoform X1 [K04366; EC 2.7.11.1]
* MAP2K1 (127551242): dual specificity mitogen-activated protein kinase kinase 1 [K04368; EC 2.7.12.2]
* MAP2K2 (127544950): dual specificity mitogen-activated protein kinase kinase 2 [K04369; EC 2.7.12.2]
* MAPK1 (127545795): mitogen-activated protein kinase 1 isoform X1 [K04371; EC 2.7.11.24]
* MAPK3 (127556083): mitogen-activated protein kinase 3 [K04371; EC 2.7.11.24]
* ATF4 (127538329): LOW QUALITY PROTEIN: cyclic AMP-dependent transcription factor ATF-4 [K04374]
* ELK1 (127542929): ETS domain-containing protein Elk-1 isoform X1 [K04375]
* MYC (127544452): myc proto-oncogene protein [K04377]
* FOS (127549484): protein c-Fos [K04379]
* TGFBR2 (127538005): TGF-beta receptor type-2 [K04388; EC 2.7.11.30]
* FASLG (127562897): tumor necrosis factor ligand superfamily member 6 isoform X1 [K04389]
* FAS (127552171): LOW QUALITY PROTEIN: tumor necrosis factor receptor superfamily member 6 [K04390]
* CASP8 (127553228): caspase-8 isoform X1 [K04398; EC 3.4.22.61]
* CASP9 (127555841): caspase-9 [K04399; EC 3.4.22.62]
* CASP10 (127553229): caspase-10 [K04400; EC 3.4.22.63]
* TAB1 (127538308): TGF-beta-activated kinase 1 and MAP3K7-binding protein 1 [K04403]
* TAB2 (127562312): TAK1-binding protein 2 [K04404]
* MAP3K1 (127557574): mitogen-activated protein kinase kinase kinase 1 [K04416; EC 2.7.11.25]
* MAP3K7 (127562007): mitogen-activated protein kinase kinase kinase 7 isoform X1 [K04427; EC 2.7.11.25]
* MAP2K4 (127560734): dual specificity mitogen-activated protein kinase kinase 4 isoform X1 [K04430; EC 2.7.12.2]
* MAP2K7 (127545314): dual specificity mitogen-activated protein kinase kinase 7 isoform X1 [K04431; EC 2.7.12.2]
* MAP2K3 (127563289): dual specificity mitogen-activated protein kinase kinase 3 isoform X1 [K04432; EC 2.7.12.2]
* MAP2K6 (127560548): dual specificity mitogen-activated protein kinase kinase 6 [K04433; EC 2.7.12.2]
* MAPK10 (127542137): mitogen-activated protein kinase 10 isoform X1 [K04440; EC 2.7.11.24]
* MAPK9 (127550306): mitogen-activated protein kinase 9 isoform X1 [K04440; EC 2.7.11.24]
* MAPK8 (127551815): mitogen-activated protein kinase 8 isoform X1 [K04440; EC 2.7.11.24]
* MAPK11 (127538834): mitogen-activated protein kinase 11 [K04441; EC 2.7.11.24]
* MAPK12 (127538838): mitogen-activated protein kinase 12 [K04441; EC 2.7.11.24]
* MAPK13 (127561225): mitogen-activated protein kinase 13 [K04441; EC 2.7.11.24]
* MAPK14 (127561226): mitogen-activated protein kinase 14 isoform X1 [K04441; EC 2.7.11.24]
* NFATC1 (127544078): nuclear factor of activated T-cells, cytoplasmic 1 isoform X1 [K04446]
* JAK2 (127555440): tyrosine-protein kinase JAK2 isoform X1 [K04447; EC 2.7.10.2]
* JUN (127563247): transcription factor Jun [K04448]
* ATF2 (127554549): cyclic AMP-dependent transcription factor ATF-2 [K04450]
* TP53 (127560870): cellular tumor antigen p53 isoform X1 [K04451]
* AKT1 (127549861): RAC-alpha serine/threonine-protein kinase [K04456; EC 2.7.11.1]
* AKT2 (127556193): RAC-beta serine/threonine-protein kinase [K04456; EC 2.7.11.1]
* AKT3 (127559596): RAC-gamma serine/threonine-protein kinase isoform X1 [K04456; EC 2.7.11.1]
* EP300 (127538400): histone acetyltransferase p300 isoform X1 [K04498; EC 2.3.1.48]
* CREBBP (127542170): CREB-binding protein [K04498; EC 2.3.1.48]
* SMAD4 (127543493): mothers against decapentaplegic homolog 4 [K04501]
* TGFBR1 (127541471): TGF-beta receptor type-1 [K04674; EC 2.7.11.30]
* STAT3 (127560120): signal transducer and activator of transcription 3 isoform X1 [K04692]
* BID (127538163): BH3-interacting domain death agonist isoform X1 [K04726]
* MYD88 (127550351): myeloid differentiation primary response protein MyD88 [K04729]
* IRAK1 (127542305): interleukin-1 receptor-associated kinase 1 [K04730; EC 2.7.11.1]
* IRAK4 (127538287): interleukin-1 receptor-associated kinase 4 isoform X1 [K04733; EC 2.7.11.1]
* NFKBIA (127549751): NF-kappa-B inhibitor alpha [K04734]
* RELA (127540746): transcription factor p65 isoform X1 [K04735]
* 127554934: caspase-12-like isoform X1 [K04741; EC 3.4.22.-]
* PCNA (127548185): proliferating cell nuclear antigen [K04802]
* IFNAR1 (127553873): interferon receptor 1 [K05130]
* TLR3 (127540391): toll-like receptor 3 [K05401]
* TIRAP (127554825): toll/interleukin-1 receptor domain-containing adapter protein isoform X1 [K05403]
* TBK1 (127539419): serine/threonine-protein kinase TBK1 [K05410; EC 2.7.11.10]
* IRF3 (127556561): interferon regulatory factor 3 [K05411]
* 127544839: interferon alpha [K05414]
* 127544846: interferon alpha [K05414]
* 127552476: interferon alpha [K05414]
* 127552756: interferon alpha [K05414]
* 127552856: interferon alpha [K05414]
* 127552925: interferon beta [K05415]
* SRC (127550415): proto-oncogene tyrosine-protein kinase Src isoform X1 [K05704; EC 2.7.10.2]
* TICAM1 (127541566): TIR domain-containing adapter molecule 1 [K05842]
* CREB1 (127553178): cyclic AMP-responsive element-binding protein 1 isoform X1 [K05870]
* PTK2B (127548792): protein-tyrosine kinase 2-beta isoform X1 [K05871; EC 2.7.10.2]
* HSPG2 (127555745): basement membrane-specific heparan sulfate proteoglycan core protein [K06255]
* RB1 (127555178): retinoblastoma-associated protein isoform X1 [K06618]
* E2F3 (127544127): transcription factor E2F3 [K06620]
* CDKN1A (127561515): cyclin-dependent kinase inhibitor 1 [K06625]
* CCNE2 (127544298): G1/S-specific cyclin-E2 isoform X1 [K06626]
* CCNE1 (127550660): G1/S-specific cyclin-E1 isoform X1 [K06626]
* CCNA2 (127541195): cyclin-A2 [K06627]
* CCNA1 (127555246): cyclin-A1 isoform X1 [K06627]
* IKBKB (127548272): inhibitor of nuclear factor kappa-B kinase subunit beta [K07209; EC 2.7.11.10]
* IKBKG (127542289): NF-kappa-B essential modulator isoform X1 [K07210]
* IKBKE (127562632): inhibitor of nuclear factor kappa-B kinase subunit epsilon [K07211; EC 2.7.11.10]
* 127537819: GTPase NRas-like [K07827]
* 127537860: GTPase NRas-like [K07827]
* 127538037: ras-like protein [K07827]
* 127538119: ras-like protein [K07827]
* 127538128: LOW QUALITY PROTEIN: ras-like protein [K07827]
* 127538787: ras-like protein [K07827]
* 127538953: ras-like protein [K07827]
* 127539191: ras-like protein [K07827]
* 127539349: GTPase NRas-like [K07827]
* 127539435: ras-like protein [K07827]
* 127539441: ras protein let-60-like [K07827]
* 127541495: ras-like protein [K07827]
* 127564364: ras-like protein [K07827]
* 127564665: ras-like protein [K07827]
* KRAS (127564806): GTPase KRas isoform X1 [K07827]
* 127564858: GTPase KRas-like [K07827]
* 127564890: ras-like protein [K07827]
* 127564892: GTPase NRas-like [K07827]
* 127538788: GTPase NRas-like [K07828]
* 127538790: GTPase NRas-like [K07828]
* 127538791: GTPase NRas-like [K07828]
* 127538792: GTPase NRas-like [K07828]
* 127538794: GTPase NRas-like [K07828]
* 127541494: ras-like protein [K07828]
* NRAS (127559280): GTPase NRas [K07828]
* BIRC5 (127560698): baculoviral IAP repeat-containing protein 5 [K08731]
* 127538855: cytochrome c-like [K08738]
* 127554527: cytochrome c 2-like [K08738]
* 127564362: cytochrome c, somatic [K08738]
* ARAF (127543183): serine/threonine-protein kinase A-Raf isoform X1 [K08845; EC 2.7.11.1]
* CREB5 (127539046): cyclic AMP-responsive element-binding protein 5 isoform X1 [K09047]
* CREB3L2 (127538146): cyclic AMP-responsive element-binding protein 3-like protein 2 [K09048]
* CREB3L1 (127539809): cyclic AMP-responsive element-binding protein 3-like protein 1 [K09048]
* CREB3 (127540403): cyclic AMP-responsive element-binding protein 3 [K09048]
* CREB3L3 (127544947): cyclic AMP-responsive element-binding protein 3-like protein 3 isoform X1 [K09048]
* CREB3L4 (127559872): cyclic AMP-responsive element-binding protein 3-like protein 4 [K09048]
* ATF6B (127561098): cyclic AMP-dependent transcription factor ATF-6 beta isoform X1 [K09049]
* E2F2 (127555707): transcription factor E2F2 [K09389]
* IRF7 (127541173): interferon regulatory factor 7 isoform X1 [K09447]
* CXCL8 (127540720): interleukin 8 [K10030]
* DDB2 (127541912): DNA damage-binding protein 2 [K10140]
* TLR2 (127540467): toll-like receptor 2 [K10159]
* TLR4 (127550519): toll-like receptor 4 [K10160]
* DDB1 (127539823): DNA damage-binding protein 1 [K10610]
* JAK1 (127563200): tyrosine-protein kinase JAK1 isoform X1 [K11217; EC 2.7.10.2]
* JAK3 (127545236): tyrosine-protein kinase JAK3 [K11218; EC 2.7.10.2]
* TYK2 (127544720): non-receptor tyrosine-protein kinase TYK2 [K11219; EC 2.7.10.2]
* STAT1 (127554459): signal transducer and activator of transcription 1-alpha/beta isoform X1 [K11220]
* STAT2 (127564177): signal transducer and activator of transcription 2 isoform X1 [K11221]
* STAT4 (127554458): signal transducer and activator of transcription 4 [K11222]
* 127560121: signal transducer and activator of transcription 5A [K11223]
* 127560124: signal transducer and activator of transcription 5B isoform X1 [K11224]
* STAT6 (127539227): signal transducer and activator of transcription 6 isoform X1 [K11225]
* DDX3X (127553913): ATP-dependent RNA helicase DDX3X [K11594; EC 5.6.2.7]
* EGR2 (127552125): E3 SUMO-protein ligase EGR2 [K12496]
* EGR3 (127548334): early growth response protein 3 isoform X1 [K12497]
* IFIH1 (127554612): interferon-induced helicase C domain-containing protein 1 [K12647; EC 5.6.2.6]
* MAVS (127547414): mitochondrial antiviral-signaling protein [K12648]
* TGFB1 (127556228): transforming growth factor beta-1 [K13375]
* TGFB2 (127562518): transforming growth factor beta-2 proprotein [K13376]
* TGFB3 (127549479): transforming growth factor beta-3 proprotein [K13377]
* SLC10A1 (127549679): solute carrier family 10 (sodium/bile acid cotransporter), member 1 [K14341]
* VDAC3 (127548278): voltage-dependent anion-selective channel protein 3 [K15041]
* YWHAZ (127544337): 14-3-3 protein zeta/delta [K16197]
* YWHAQ (127548618): 14-3-3 protein theta [K16197]
* YWHAB (127548860): 14-3-3 protein beta/alpha [K16197]
* NFATC2 (127548924): nuclear factor of activated T-cells, cytoplasmic 2 isoform X1 [K17332]
* NFATC3 (127547866): nuclear factor of activated T-cells, cytoplasmic 3 isoform X1 [K17333]
* NFATC4 (127551102): nuclear factor of activated T-cells, cytoplasmic 4 [K17334]
* E2F1 (127550324): transcription factor E2F1 [K17454]
* PRKCB (127541963): protein kinase C beta type isoform X1 [K19662; EC 2.7.11.13]
* PRKCG (127556522): protein kinase C gamma type [K19663; EC 2.7.11.13]
* SMAD3 (127551234): mothers against decapentaplegic homolog 3 isoform X1 [K23605]
